Mevalonate pathway

Organism: Daucus carota
Source: Plant Reactome R-DCA-1119615; GO: isoprenoid biosynthetic process (GO:0008299)

Inferred computationally, by protein orthology, from the curated rice pathway; names of forms and residue numbers follow that pathway's proteins.

Part of: Secondary metabolism

Steps, following the curated links (steps without a link are placed after those that make their inputs):

(1) Acetyl-CoA C-acetyltransferase
Inputs: 2 Ac-CoA
Outputs: ACA-CoA + CoA-SH
Location: cytosol
Catalyst: Homologues of acetyl-CoA acetyltransferase (LOC_OS09G07830.1), acetyl-CoA C-acetyltransferase activity (EC 2.3.1.9)
Where:
  Ac-CoA = acetyl-CoA(4-)
  ACA-CoA = acetoacetyl-CoA(4-)
  CoA-SH = coenzyme A(4-)
  Homologues of acetyl-CoA acetyltransferase (LOC_OS09G07830.1) = any of LOC108210032, LOC108222890
Next: step 2

(2) Hydroxymethylglutaryl-CoA synthase
Inputs: ACA-CoA + Ac-CoA + H2O
Outputs: bHMG-CoA + CoA-SH
Location: cytosol
Catalyst: LOC108210207, hydroxymethylglutaryl-CoA synthase activity (EC 2.3.3.10)
Where:
  bHMG-CoA = (3S)-3-hydroxy-3-methylglutaryl-CoA(5-)
Next: step 3

(3) Hydroxymethylglutaryl-CoA reductase (NADPH)
Inputs: bHMG-CoA + 2 NADPH
Outputs: CoA-SH + 2 NADP+ + (R)-mevalonate
Location: cytosol
Catalyst: hydroxymethylglutaryl-CoA reductase, hydroxymethylglutaryl-CoA reductase (NADPH) activity (EC 1.1.1.34)
Where:
  (R)-mevalonate = mevalonic acid
  hydroxymethylglutaryl-CoA reductase = any of Homologues of 3-hydroxy-3-methylglutaryl-coenzyme A reductase (LOC_OS08G40180.1), Homologues of 3-hydroxy-3-methylglutaryl-coenzyme A reductase (LOC_OS02G48330.1)
  Homologues of 3-hydroxy-3-methylglutaryl-coenzyme A reductase (LOC_OS08G40180.1) = any of LOC108223417, LOC108211606, LOC108221269
  Homologues of 3-hydroxy-3-methylglutaryl-coenzyme A reductase (LOC_OS02G48330.1) = any of LOC108223417, LOC108211606
Next: step 4

(4) mevalonate kinase
Inputs: (R)-mevalonate + ATP
Outputs: MVA5P + ADP
Location: cytosol
Catalyst: LOC108200591, mevalonate kinase activity (EC 2.7.1.36)
Where:
  MVA5P = (R)-5-phosphonatomevalonate(3-)

(5) diphosphomevalonate decarboxylase
Inputs: MVA5PP + ATP
Outputs: Pi + CO2 + ADP + IPPP
Location: cytosol
Catalyst: LOC108207559, diphosphomevalonate decarboxylase activity (EC 4.1.1.33)
Where:
  MVA5PP = (R)-5-diphosphonatomevalonate(4-)
  IPPP = isopentenyl diphosphate(3-)
Leads on, in another pathway, to: Isopentenyl-diphosphate delta-isomerase (in Methylerythritol phosphate pathway)

(6) isopentenyl-diphosphate delta-isomerase
Inputs: IPPP
Outputs: DMAPP
Location: plastid stroma
Catalyst: LOC108215692, isopentenyl-diphosphate delta-isomerase activity (EC 5.3.3.2)
Where:
  DMAPP = prenyl diphosphate
Follows, from another pathway: 1-hydroxy-2-methyl-2-(E)-butenyl 4-diphosphate+NAD(P)H+H+->delta3-isopentenyl-PP+NAD(P)++H2O (in Methylerythritol phosphate pathway)

Participating genes (9): LOC108200591, LOC108207559, LOC108210032, LOC108210207, LOC108211606, LOC108215692, LOC108221269, LOC108222890, LOC108223417